Protein biosynthesis > ribosome biogenesis > large ribosomal subunit (LSU) > LSU processome > pre-60S ribosomal subunit nuclear assembly > assembly factor (SMO4)
Malus domestica, MapMan bin assignment (PLAZA 5.0)

Identifier: 17.1.2.2.1.8
Parent bin: Protein biosynthesis > ribosome biogenesis > large ribosomal subunit (LSU) > LSU processome > pre-60S ribosomal subunit nuclear assembly

Genes assigned to this bin (2):
- MD01G1161500
- MD07G1229400
